Organism: Corynebacterium hindlerae. Proteins placed by automatic annotation (unreviewed entries).

Sub-pathway: iminoaspartate from L-aspartate (oxidase route)
Step 1 of 1: L-aspartate oxidase (EC 1.4.3.16). Genes: HW450_08135 (A0A7G5FCJ9)
  L-aspartate + O2 = iminosuccinate + H2O2 [RHEA:25876]

Sub-pathway: nicotinate D-ribonucleotide from nicotinate
Step 1 of 1: nicotinate phosphoribosyltransferase (EC 6.3.4.21). Genes: HW450_10135 (A0A7G5FDK5)
  5-phospho-alpha-D-ribose 1-diphosphate + nicotinate + ATP + H2O = nicotinate beta-D-ribonucleotide + ADP + phosphate + diphosphate [RHEA:36163]

Sub-pathway: quinolinate from iminoaspartate
Step 1 of 1: quinolinate synthase (EC 2.5.1.72). Genes: nadA (HW450_02395, A0A7G5FG77)
  iminosuccinate + dihydroxyacetone phosphate = quinolinate + phosphate + 2 H2O + H(+) [RHEA:25888]

Sub-pathway: nicotinate D-ribonucleotide from quinolinate
Step 1 of 1: nicotinate-nucleotide diphosphorylase (carboxylating) (EC 2.4.2.19). Genes: HW450_02390 (A0A7G5FG76)
  nicotinate beta-D-ribonucleotide + CO2 + diphosphate = quinolinate + 5-phospho-alpha-D-ribose 1-diphosphate + 2 H(+) [RHEA:12733]

Sub-pathway: deamido-NAD(+) from nicotinate D-ribonucleotide
Step 1 of 1: nicotinate-nucleotide adenylyltransferase (EC 2.7.7.18). Genes: nadD (HW450_10695, A0A7G5FDV4)
  nicotinate beta-D-ribonucleotide + ATP + H(+) = deamido-NAD(+) + diphosphate [RHEA:22860]

Sub-pathway: NAD(+) from deamido-NAD(+) (ammonia route)
Step 1 of 1: NAD(+) synthase (EC 6.3.1.5). Genes: nadE (HW450_10035, A0A7G5FDI7)
  deamido-NAD(+) + NH4(+) + ATP = AMP + diphosphate + NAD(+) + H(+) [RHEA:21188]

Pathway: NAD(+) biosynthesis (cofactor biosynthesis) in Corynebacterium hindlerae.
